Protein lipoylation via endogenous pathway in Candidatus Defluviicoccus seviourii

Class: Protein modification. Proteins placed by automatic annotation (unreviewed entries).

Sub-pathway: protein N(6)-(lipoyl)lysine from octanoyl-[acyl-carrier-protein]
Step 1 of 2: lipoyl(octanoyl) transferase (EC 2.3.1.181). Genes: lipB (DF3PA_120091, A0A564WBI4)
  octanoyl-[ACP] + L-lysyl-[protein] = N(6)-octanoyl-L-lysyl-[protein] + holo-[ACP] + H(+) [RHEA:17665]
Step 2 of 2: lipoyl synthase (EC 2.8.1.8). Genes: lipA (DF3PA_50113, A0A564WG81)
  [[Fe-S] cluster scaffold protein carrying a second [4Fe-4S](2+) cluster] + N(6)-octanoyl-L-lysyl-[protein] + 2 oxidized [2Fe-2S]-[ferredoxin] + 2 S-adenosyl-L-methionine + 4 H(+) = [[Fe-S] cluster scaffold protein] + N(6)-[(R)-dihydrolipoyl]-L-lysyl-[protein] + 4 Fe(3+) + 2 hydrogen sulfide + 2 5'-deoxyadenosine + 2 L-methionine + 2 reduced [2Fe-2S]-[ferredoxin] [RHEA:16585]
